MapMan bin: Protein homeostasis > proteolysis > metallopeptidase activities > FtsH endopeptidase activities > FtsH mitochondrial protease complexes > FtsH3/10 matrix-AAA protease heterodimers
Species: Eucalyptus grandis
Database: MapMan bin assignment (PLAZA 5.0)
Identifier: 19.4.5.8.1.2
Parent bin: Protein homeostasis > proteolysis > metallopeptidase activities > FtsH endopeptidase activities > FtsH mitochondrial protease complexes
Child terms with annotated genes: Protein homeostasis > proteolysis > metallopeptidase activities > FtsH endopeptidase activities > FtsH mitochondrial protease complexes > FtsH3/10 matrix-AAA protease heterodimers > component Fts3/10 (3); Protein homeostasis > proteolysis > metallopeptidase activities > FtsH endopeptidase activities > FtsH mitochondrial protease complexes > FtsH3/10 matrix-AAA protease heterodimers > component prohibitin (1)

Protein homeostasis > proteolysis > metallopeptidase activities > FtsH endopeptidase activities > FtsH mitochondrial protease complexes > FtsH3/10 matrix-AAA protease heterodimers > component Fts3/10 (3):
Eucgr.B02325, LOC104432704, LOC104432708

Protein homeostasis > proteolysis > metallopeptidase activities > FtsH endopeptidase activities > FtsH mitochondrial protease complexes > FtsH3/10 matrix-AAA protease heterodimers > component prohibitin (1):
LOC104422676
